(R)-pantothenate biosynthesis in Duganella callida

Class: Cofactor biosynthesis. Proteins placed by automatic annotation (unreviewed entries).

Sub-pathway: (R)-pantoate from 3-methyl-2-oxobutanoate
Step 1 of 2: 3-methyl-2-oxobutanoate hydroxymethyltransferase (EC 2.1.2.11). Genes: panB (E4L98_14380, A0A4Y9SDJ8)
  (6R)-5,10-methylene-5,6,7,8-tetrahydrofolate + 3-methyl-2-oxobutanoate + H2O = 2-dehydropantoate + (6S)-5,6,7,8-tetrahydrofolate [RHEA:11824]

Sub-pathway: beta-alanine from L-aspartate
Step 1 of 1: aspartate 1-decarboxylase (EC 4.1.1.11). Genes: panD (E4L98_12150, A0A4Y9SG21)
  L-aspartate + H(+) = beta-alanine + CO2 [RHEA:19497]

Sub-pathway: (R)-pantothenate from (R)-pantoate and beta-alanine
Step 1 of 1: pantoate--beta-alanine ligase (AMP-forming) (EC 6.3.2.1). Genes: panC (E4L98_22470, A0A4Y9S5F4)
  (R)-pantoate + beta-alanine + ATP = (R)-pantothenate + AMP + diphosphate + H(+) [RHEA:10912]
